# Vancomycin resistance - Planococcus dechangensis
KEGG pathway pdec01502
Organism: Planococcus dechangensis (Prokaryotes > Bacteria > Bacilli > Planococcus)
Derived from the reference map by orthology, which does not show that the pathway is active here.
Class: Human Diseases > Drug resistance: antimicrobial

Vancomycin (VCM) is a glycopeptide antibiotic agent that inhibits the synthesis of peptidolgycan in the production of bacterial cell walls. It is active in most Gram-positive bacteria and acts by binding to the D-Ala-D-Ala C-terminus of pentapeptide, thus blocking the addition of subunits to the peptidoglycan backbone. The resistance to VCM was first described among enterococci in the late 1980s in Europe. Subsequently, vancomycin-resistant enteococci (VRE) have been observed in many countries. The genes encoding resistance are carried on plasmids that can tranfer themselves from cell to cell and on tranponsons that can jump from plamids to the chromosome. Up to now, at least six resistance operon types are characterized, namely VanA, VanB, VanC, VanD, VanE and VanG. The VanA and VanB operons are detected on plasmids or in the chromosome, whereas the rest are found in the chromosome. In addition, Streptomyces, which is non-pathogenic, non-glycopeptide-producing actinomycete, also shows high-level resistance to VCM. In Streptomyces, novel genes (vanK and vanJ) are characterized with no counterparts found in the resistance clusters of pathogenic bacteria. The expression of vancomycin resistance pathway is induced by the VanS-VanR two component system, and D-Ala-D-Lac or D-Ala-D-Ser dipsipeptides are formed in place of D-Ala-D-Ala dipeptide. Thus, VCM cannot bind to pentadepsipeptide[D-Lac] or pentadepsipeptide[D-Ser]. The D-Ala-D-Lac variation shows high levels of resistance to VCM, especially in VanA type, wheras the D-Ala-D-Ser variation shows low levels of resistance. The modified pepidoglycan can interact with cross-linking enzymes (PBPs), thus cell wall is successfully formed.

## Genes
- H1Q58_02725: D-alanine--D-alanine ligase [K01921; EC 6.3.2.4]
- alr (H1Q58_02765): alanine racemase [K01775; EC 5.1.1.1]
- H1Q58_02730: UDP-N-acetylmuramoyl-tripeptide--D-alanyl-D-alanine ligase [K01929; EC 6.3.2.10]
- H1Q58_10360: phospho-N-acetylmuramoyl-pentapeptide-transferase [K01000; EC 2.7.8.13]
- H1Q58_08890: undecaprenyldiphospho-muramoylpentapeptide beta-N-acetylglucosaminyltransferase [K02563; EC 2.4.1.227]
- H1Q58_02635: M15 family metallopeptidase [K07260; EC 3.4.17.14]
